Urea degradation in Denitrobaculum tricleocarpae

Class: Nitrogen metabolism. Proteins placed by automatic annotation (unreviewed entries).

Sub-pathway: CO(2) and NH(3) from urea (urease route)
Step 1 of 1: urease (EC 3.5.1.5). Genes: ureA (FKG95_00130, A0A545U0P1), ureC (FKG95_00120, A0A545U0P6), ureB (FKG95_00125, A0A545U0P7)
  urea + 2 H2O + H(+) = hydrogencarbonate + 2 NH4(+) [RHEA:20557]
